Oxidative phosphorylation in Donghicola eburneus

Class: Energy metabolism. Proteins placed by automatic annotation (unreviewed entries).

Member: cytochrome-c oxidase (EC 7.1.1.9). Genes: ctaDII (KARMA_2408, A0A1M4N044), ctaD (KARMA_3417, A0A1M4N2W0)
  4 Fe(II)-[cytochrome c] + O2 + 8 H(+)(in) = 4 Fe(III)-[cytochrome c] + 2 H2O + 4 H(+)(out) [RHEA:11436]
Other members. Genes: ccoP (KARMA_3420, A0A1M4N7P1)
